Malonyl-CoA biosynthesis in Actinomadura darangshiensis

Class: Lipid metabolism. Proteins placed by automatic annotation (unreviewed entries).

Other members. Genes: E1293_32755 (A0A4R5AIY3)
